Central Metabolism in Marinomonas posidonica IVIA Po 181
Subsystem of EMBL GEMs Marinomonas posidonica IVIA Po 181, a genome-scale metabolic model of Marinomonas posidonica IVIA Po 181. It holds 3 reactions and 5 genes.
The model file names no subsystems; reactions are grouped by the subsystem or pathway that their identifiers have in BiGG, VMH, KEGG or MetaCyc, so a group may be only a fragment of its pathway.

1. Glycerol-3-phosphate dehydrogenase (FAD) (G3PD), EC 1.1.99.5
   Flavin adenine dinucleotide oxidized + Glycerol 3-phosphate -> Dihydroxyacetone phosphate + Flavin adenine dinucleotide reduced  (cytosol)
   Genes: WP_013794912.1

2. Inositol 2-dehydrogenase (INS2D), EC 1.1.1.18
   Myo-Inositol + Nicotinamide adenine dinucleotide -> H+ + Nicotinamide adenine dinucleotide - reduced + 2-Inosose  (cytosol)
   Genes: WP_013794929.1 or WP_013796690.1

3. 3-oxoacid CoA-transferase (Succinyl-CoA: acetoacetate) (OCOAT1), EC 2.8.3.5
   Acetoacetate + Succinyl-CoA -> Acetoacetyl-CoA + Succinate  (cytosol)
   Genes: WP_013795534.1 or WP_013795535.1 or (WP_013795534.1 and WP_013795535.1)